7,8-dihydroneopterin triphosphate biosynthesis in Flagellimonas flava

Class: Cofactor biosynthesis. Proteins placed by automatic annotation (unreviewed entries).

Sub-pathway: 7,8-dihydroneopterin triphosphate from GTP
Step 1 of 1: GTP cyclohydrolase I (EC 3.5.4.16). Genes: folE (SAMN04488116_1013, A0A1M5J0F3), folE (SAMN04488116_2100, A0A1M5LWN6), folE (SAMN04488116_2787, A0A1M5NGS2)
  GTP + H2O = 7,8-dihydroneopterin 3'-triphosphate + formate + H(+) [RHEA:17473]
